Galactose metabolism in Lactobacillus johnsonii ERR2221124
Subsystem of AGORA2 Lactobacillus johnsonii ERR2221124, a genome-scale metabolic model of Lactobacillus johnsonii ERR2221124, version 2.01. It holds 10 reactions and 11 genes.
Reactions are grouped by the subsystem they have in other AGORA2 strains.

reaction | equation | compartment | EC | gene rule | PMID
6-phospho-beta-galactosidase | Water + Lactose 6-phosphate ⇌ 6-Phospho-D-galactose + D-glucose | cytoplasm | 3.2.1.85 | - | -
6-phospho-beta-galactosidase | Water + Lactose 6-phosphate ⇌ 6-Phospho-D-galactose + beta D-glucose | cytoplasm | 3.2.1.85 | ERR2221124.contigs.RAST.CDS.1478 | -
galactose-6-phosphate isomerase | 6-Phospho-D-galactose ⇌ D-Tagatose 6-phosphate | cytoplasm | 5.3.1.26 | ERR2221124.contigs.RAST.CDS.1473 or ERR2221124.contigs.RAST.CDS.1474 | -
b-galactosidase | Water + Lactose → D-Galactose + D-glucose | cytoplasm | 3.2.1.23 | ERR2221124.contigs.RAST.CDS.1502 | -
Galactokinase | ATP + D-Galactose → ADP + D-galactopyranose 1-phosphate + proton | cytoplasm | 2.7.1.6 | ERR2221124.contigs.RAST.CDS.1320 or ERR2221124.contigs.RAST.CDS.1319 | -
Galactose-1-Phosphate Uridylyltransferase | D-galactopyranose 1-phosphate + proton + UTP ⇌ Diphosphate + UDP-D-galactose(2-) | cytoplasm | 2.7.7.10, 2.7.7.64 | ERR2221124.contigs.RAST.CDS.598 or ERR2221124.contigs.RAST.CDS.1318 | -
UDPglucose 4-Epimerase | UDPglucose ⇌ UDP-D-galactose(2-) | cytoplasm | 5.1.3.2 | ERR2221124.contigs.RAST.CDS.83 | -
UDPglucose-Hexose-1-Phosphate Uridylyltransferase | D-galactopyranose 1-phosphate + UDPglucose ⇌ D-Glucose 1-phosphate + UDP-D-galactose(2-) | cytoplasm | 2.7.7.12 | - | -
UTP-Glucose-1-Phosphate Uridylyltransferase | D-Glucose 1-phosphate + proton + UTP ⇌ Diphosphate + UDPglucose | cytoplasm | 2.7.7.9 | ERR2221124.contigs.RAST.CDS.1789 | -
Tagatose-bisphosphate aldolase | D-Tagatose 1,6-biphosphate ⇌ Dihydroxyacetone phosphate + Glyceraldehyde 3-phosphate | cytoplasm | 4.1.2.40 | ERR2221124.contigs.RAST.CDS.1041 | -

Genes: ERR2221124.contigs.RAST.CDS.1478, ERR2221124.contigs.RAST.CDS.1473, ERR2221124.contigs.RAST.CDS.1474, ERR2221124.contigs.RAST.CDS.1320, ERR2221124.contigs.RAST.CDS.1319, ERR2221124.contigs.RAST.CDS.598, ERR2221124.contigs.RAST.CDS.1318, ERR2221124.contigs.RAST.CDS.1789, ERR2221124.contigs.RAST.CDS.1502, ERR2221124.contigs.RAST.CDS.1041, ERR2221124.contigs.RAST.CDS.83